L-phenylalanine degradation in Anabarilius grahami

Class: Amino-acid degradation. Proteins placed by automatic annotation (unreviewed entries).

Sub-pathway: acetoacetate and fumarate from L-phenylalanine
Step 4 of 6: homogentisate 1,2-dioxygenase (EC 1.13.11.5). Genes: DPX16_14060 (A0A3N0Y8V1)
  homogentisate + O2 = 4-maleylacetoacetate + H(+) [RHEA:15449]
Step 6 of 6: fumarylacetoacetase (EC 3.7.1.2). Genes: DPX16_3913 (A0A3N0XKB0)
  4-fumarylacetoacetate + H2O = acetoacetate + fumarate + H(+) [RHEA:10244]
